Organism: Erigeron canadensis
Source: MapMan bin assignment (PLAZA 5.0)

Cyclin-dependent regulation (82):
ECA232G0151, ECA232G0190, ECA232G0198, ECA232G0879, ECA232G1053, ECA232G1302, ECA232G1725, ECA232G2091, ECA232G2352, ECA232G2476, ECA232G3123, ECA232G3278, ECA232G4526, ECA233G1091, ECA233G1608, ECA233G2797, ECA233G2846, ECA233G3474, ECA233G3597, ECA233G3711, ECA233G4563, ECA233G5645, ECA234G0249, ECA234G0319, ECA234G0385,
ECA234G0805, ECA234G1246, ECA234G2228, ECA234G2290, ECA234G2390, ECA234G2431, ECA234G2632, ECA234G2894, ECA236G0224, ECA236G0643, ECA236G0804, ECA236G3508, ECA236G3978, ECA236G4121, ECA236G4283, ECA236G4525, ECA238G0766, ECA238G1355, ECA238G1779, ECA238G2559, ECA238G2712, ECA238G2931, ECA238G4659, ECA240G1003, ECA240G1551,
ECA240G2238, ECA240G3325, ECA240G3474, ECA240G4076, ECA246G0416, ECA246G2285, ECA246G3055, ECA246G3148, ECA246G3467, ECA246G3479, ECA246G3644, ECA246G3696, ECA246G3916, ECA246G4606, ECA246G5101, ECA247G0024, ECA247G0892, ECA247G1060, ECA247G2828, ECA247G2918, ECA248G0229, ECA248G0328, ECA248G0550, ECA248G0693, ECA248G0807,
ECA248G0874, ECA248G1114, ECA248G1498, ECA248G2112, ECA248G3490, ECA248G3596, ECA248G3763

Regulation (18):
ECA233G1525, ECA233G5124, ECA233G2821, ECA236G2131, ECA246G4591, ECA247G4082, ECA248G1100, ECA246G4717, ECA233G3126, ECA236G2062, ECA232G0385, ECA246G3847, ECA246G1688, ECA238G0159, ECA233G2935, ECA238G3851, ECA238G2343, ECA240G4062

MapMan bin: Cell cycle organisation > cell cycle control
Identifier: 13.1
Parent bin: Cell cycle organisation
Child terms with annotated genes: Cell cycle organisation > cell cycle control > cyclin-dependent regulation (82); Cell cycle organisation > cell cycle control > regulation (18)
